A KEGG organism pathway
Organism: Alternaria dauci (Eukaryotes > Fungi > Ascomycetes > Dothideomycetes)
The steps and any description are KEGG's general ones. This genome's genes are matched to them by orthology.

[Reaction sequence 1]
1) UMP <=> UDP. ATP + UMP <=> ADP + UDP (R00158, EC 2.7.4.14). Catalysed by UMP-CMP kinase: ACET3X_008178 (96088500), ACET3X_009244 (96089566).
2) UDP <=> UTP. ATP + UDP <=> ADP + UTP (R00156, EC 2.7.4.6). Catalysed by nucleoside-diphosphate kinase: ACET3X_003164 (96083486).
3) UTP => CTP. ATP + UTP + Ammonia <=> ADP + Orthophosphate + CTP (R00571, EC 6.3.4.2). Catalysed by CTP synthase: ACET3X_005098 (96085420). Alternatively: ATP + UTP + L-Glutamine + H2O <=> ADP + Orthophosphate + CTP + L-Glutamate (R00573, EC 6.3.4.2). Catalysed by CTP synthase: ACET3X_005098.
4) CTP <=> CDP. ATP + CDP <=> ADP + CTP (R00570, EC 2.7.4.6). Catalysed by nucleoside-diphosphate kinase: ACET3X_003164.

[Reaction sequence 2]
1) ADP => dADP. dADP + Thioredoxin disulfide + H2O <=> Thioredoxin + ADP (R02017, EC 1.17.4.1). Catalysed by ribonucleoside-diphosphate reductase subunit M1: ACET3X_003839 (96084161); ribonucleoside-diphosphate reductase subunit M2: ACET3X_004361 (96084683).
2) dADP => dATP. ATP + dADP <=> ADP + dATP (R01137, EC 2.7.4.6). Catalysed by nucleoside-diphosphate kinase: ACET3X_003164.
3) New starting compound: GDP => dGDP. dGDP + Thioredoxin disulfide + H2O <=> GDP + Thioredoxin (R02019, EC 1.17.4.1). Catalysed by ribonucleoside-diphosphate reductase subunit M1: ACET3X_003839; ribonucleoside-diphosphate reductase subunit M2: ACET3X_004361.
4) dGDP => dGTP. ATP + dGDP <=> ADP + dGTP (R01857, EC 2.7.4.6). Catalysed by nucleoside-diphosphate kinase: ACET3X_003164.
5) New starting compound: CDP => dCDP. dCDP + Thioredoxin disulfide + H2O <=> Thioredoxin + CDP (R02024, EC 1.17.4.1). Catalysed by ribonucleoside-diphosphate reductase subunit M1: ACET3X_003839; ribonucleoside-diphosphate reductase subunit M2: ACET3X_004361.
6) dCDP <=> dCTP. ATP + dCDP <=> ADP + dCTP (R02326, EC 2.7.4.6). Catalysed by nucleoside-diphosphate kinase: ACET3X_003164.
7) New starting compound: UDP => dUDP. dUDP + Thioredoxin disulfide + H2O <=> Thioredoxin + UDP (R02018, EC 1.17.4.1). Catalysed by ribonucleoside-diphosphate reductase subunit M1: ACET3X_003839; ribonucleoside-diphosphate reductase subunit M2: ACET3X_004361.
8) dUDP <=> dUTP. ATP + dUDP <=> ADP + dUTP (R02331, EC 2.7.4.6). Catalysed by nucleoside-diphosphate kinase: ACET3X_003164.

[Reaction sequence 3]
1) L-Glutamine => Carbamoyl phosphate. 2 ATP + L-Glutamine + HCO3- + H2O <=> 2 ADP + Orthophosphate + L-Glutamate + Carbamoyl phosphate (R00575, EC 6.3.5.5). Catalysed by carbamoyl-phosphate synthase large subunit: ACET3X_006636 (96086958); carbamoyl-phosphate synthase small subunit: ACET3X_005182 (96085504); carbamoyl-phosphate synthase / aspartate carbamoyltransferase: ACET3X_002702 (96083024).
2) Carbamoyl phosphate => N-Carbamoyl-L-aspartate. Carbamoyl phosphate + L-Aspartate <=> Orthophosphate + N-Carbamoyl-L-aspartate (R01397, EC 2.1.3.2). Catalysed by carbamoyl-phosphate synthase / aspartate carbamoyltransferase: ACET3X_002702.
3) N-Carbamoyl-L-aspartate <=> (S)-Dihydroorotate. (S)-Dihydroorotate + H2O <=> N-Carbamoyl-L-aspartate (R01993, EC 3.5.2.3). Catalysed by dihydroorotase: ACET3X_007505 (96087827).
4) (S)-Dihydroorotate <=> Orotate. (S)-Dihydroorotate + Fumarate <=> Orotate + Succinate (R01867, EC 1.3.98.1). Catalysed by dihydroorotate dehydrogenase (fumarate): ACET3X_009851 (96090173). Alternatively: (S)-Dihydroorotate + Quinone <=> Orotate + Hydroquinone (R01868, EC 1.3.5.2). Catalysed by dihydroorotate dehydrogenase: ACET3X_001038 (96081360).
5) Orotate + 5-Phospho-alpha-D-ribose 1-diphosphate <=> Orotidine 5'-phosphate. Orotidine 5'-phosphate + Diphosphate <=> Orotate + 5-Phospho-alpha-D-ribose 1-diphosphate (R01870, EC 2.4.2.10). Catalysed by orotate phosphoribosyltransferase: ACET3X_001189 (96081511); uridine monophosphate synthetase: ACET3X_001333 (96081655).
6) Orotidine 5'-phosphate => UMP. Orotidine 5'-phosphate <=> UMP + CO2 (R00965, EC 4.1.1.23). Catalysed by uridine monophosphate synthetase: ACET3X_001333.

[Reaction sequence 4 (genes listed for only part of it)]
1) UDP => dUDP. Reaction R02018 (ACET3X_003839, ACET3X_004361), as in step 7 of reaction sequence 2.
2) dUDP <=> dUTP. Reaction R02331 (ACET3X_003164), as in step 8 of reaction sequence 2.
3) dUTP => dUMP. Reaction R02100. No gene is listed for this step.
4) dUMP => dTMP. dUMP + 5,10-Methylenetetrahydrofolate <=> Dihydrofolate + dTMP (R02101, EC 2.1.1.45). Catalysed by thymidylate synthase: ACET3X_001177 (96081499).
5) dTMP => dTDP. ATP + dTMP <=> ADP + dTDP (R02094, EC 2.7.4.9). Catalysed by dTMP kinase: ACET3X_003283 (96083605).
6) dTDP <=> dTTP. ATP + dTDP <=> ADP + dTTP (R02093, EC 2.7.4.6). Catalysed by nucleoside-diphosphate kinase: ACET3X_003164.

[Further reactions]
* 5,6-Dihydrouracil <=> 3-Ureidopropionate. 5,6-Dihydrouracil + H2O <=> 3-Ureidopropionate (R02269, EC 3.5.2.2). Catalysed by dihydropyrimidinase: ACET3X_005680 (96086002).
* (R)-5,6-Dihydrothymine <=> (R)-3-Ureidoisobutyrate. (R)-5,6-Dihydrothymine + H2O <=> (R)-3-Ureidoisobutyrate (R03055, EC 3.5.2.2). Catalysed by dihydropyrimidinase: ACET3X_005680.
* 3-Oxopropanoate => 3-Hydroxypropanoate. 3-Hydroxypropanoate + NADP+ <=> 3-Oxopropanoate + NADPH + H+ (R09289, EC 1.1.1.-). Catalysed by 3-hydroxy acid dehydrogenase / malonic semialdehyde reductase: ACET3X_002859 (96083181).
* Uracil => UMP. UMP + Diphosphate <=> Uracil + 5-Phospho-alpha-D-ribose 1-diphosphate (R00966, EC 2.4.2.9). Catalysed by uracil phosphoribosyltransferase: ACET3X_004612 (96084934), ACET3X_008608 (96088930).
* UMP => Uridine. UMP + H2O <=> Uridine + Orthophosphate (R00963, EC 3.1.3.5). Catalysed by 5'/3'-nucleotidase: ACET3X_002593 (96082915).
* Uridine => UMP. ATP + Uridine <=> ADP + UMP (R00964, EC 2.7.1.48). Catalysed by uridine kinase: ACET3X_002759 (96083081).
* Uracil <=> Pseudouridine 5'-phosphate. Uracil + D-Ribose 5-phosphate <=> Pseudouridine 5'-phosphate + H2O (R01055, EC 4.2.1.70). Catalysed by pseudouridylate synthase / pseudouridine kinase: ACET3X_007477 (96087799).
* Uridine => UMP. UTP + Uridine <=> UDP + UMP (R00967). Catalysed by uridine kinase: ACET3X_002759.
* Uridine => UMP. GTP + Uridine <=> GDP + UMP (R00968, EC 2.7.1.48). Catalysed by uridine kinase: ACET3X_002759.
* Uridine => UMP. ITP + Uridine <=> IDP + UMP (R00970). Catalysed by uridine kinase: ACET3X_002759.
* Uridine => Uracil. Uridine + H2O <=> Uracil + D-Ribose (R01080, EC 3.2.2.3). Catalysed by uridine nucleosidase: ACET3X_004218 (96084540).
* Uridine => UMP. dGTP + Uridine <=> dGDP + UMP (R01880). Catalysed by uridine kinase: ACET3X_002759.
* Uridine => UMP. dTTP + Uridine <=> dTDP + UMP (R02097). Catalysed by uridine kinase: ACET3X_002759.
* Uridine => UMP. dCTP + Uridine <=> dCDP + UMP (R02327). Catalysed by uridine kinase: ACET3X_002759.
* Uridine => UMP. dUTP + Uridine <=> dUDP + UMP (R02332). Catalysed by uridine kinase: ACET3X_002759.
* dUMP => dUDP. ATP + dUMP <=> ADP + dUDP (R02098, EC 2.7.4.9). Catalysed by dTMP kinase: ACET3X_003283.
* dUMP => Deoxyuridine. dUMP + H2O <=> Deoxyuridine + Orthophosphate (R02102, EC 3.1.3.5, 3.1.3.89). Catalysed by 5'/3'-nucleotidase: ACET3X_002593; 5'-deoxynucleotidase: ACET3X_000413 (96080735).
* dTMP => Thymidine. dTMP + H2O <=> Thymidine + Orthophosphate (R01569, EC 3.1.3.5, 3.1.3.89). Catalysed by 5'/3'-nucleotidase: ACET3X_002593; 5'-deoxynucleotidase: ACET3X_000413.
* dTTP => dTMP. dTTP + H2O <=> dTMP + Diphosphate (R11323, EC 3.6.1.-). Catalysed by nucleoside triphosphate pyrophosphatase: ACET3X_006983 (96087305).
* UTP => UMP. UTP + H2O <=> UMP + Diphosphate (R00662, EC 3.6.1.-). Catalysed by nucleoside triphosphate pyrophosphatase: ACET3X_006983.
* CTP => CMP. CTP + H2O <=> CMP + Diphosphate (R00515, EC 3.6.1.-). Catalysed by nucleoside triphosphate pyrophosphatase: ACET3X_006983.
* Cytidine => CMP. ATP + Cytidine <=> ADP + CMP (R00513, EC 2.7.1.48). Catalysed by uridine kinase: ACET3X_002759.
* CMP => Cytidine. CMP + H2O <=> Cytidine + Orthophosphate (R00511, EC 3.1.3.5). Catalysed by 5'/3'-nucleotidase: ACET3X_002593.
* Cytidine => CMP. UTP + Cytidine <=> UDP + CMP (R00516). Catalysed by uridine kinase: ACET3X_002759.
* CMP <=> CDP. ATP + CMP <=> ADP + CDP (R00512, EC 2.7.4.14). Catalysed by UMP-CMP kinase: ACET3X_008178, ACET3X_009244.
* dCMP => dUMP. dCMP + H2O <=> dUMP + Ammonia (R01663, EC 3.5.4.12). Catalysed by dCMP deaminase: ACET3X_007600 (96087922).
* dCMP => Deoxycytidine. dCMP + H2O <=> Deoxycytidine + Orthophosphate (R01664, EC 3.1.3.5, 3.1.3.89). Catalysed by 5'/3'-nucleotidase: ACET3X_002593; 5'-deoxynucleotidase: ACET3X_000413.
* dCMP <=> dCDP. ATP + dCMP <=> ADP + dCDP (R01665, EC 2.7.4.14). Catalysed by UMP-CMP kinase: ACET3X_008178, ACET3X_009244.
* 2'-Deoxy-5-hydroxymethylcytidine-5'-diphosphate => 2'-Deoxy-5-hydroxymethylcytidine-5'-triphosphate. 2'-Deoxy-5-hydroxymethylcytidine-5'-diphosphate + ATP <=> 2'-Deoxy-5-hydroxymethylcytidine-5'-triphosphate + ADP (R00139, EC 2.7.4.6). Catalysed by nucleoside-diphosphate kinase: ACET3X_003164.
* Deoxycytidine => Deoxyuridine. Deoxycytidine + H2O <=> Deoxyuridine + Ammonia (R02485, EC 3.5.4.5). Catalysed by cytidine deaminase: ACET3X_007047 (96087369).
* Cytidine => CMP. GTP + Cytidine <=> GDP + CMP (R00517, EC 2.7.1.48). Catalysed by uridine kinase: ACET3X_002759.
* Cytidine => CMP. dATP + Cytidine <=> dADP + CMP (R01548). Catalysed by uridine kinase: ACET3X_002759.
* Cytidine => Uridine. Cytidine + H2O <=> Uridine + Ammonia (R01878, EC 3.5.4.5). Catalysed by cytidine deaminase: ACET3X_007047.
* Cytidine => CMP. dGTP + Cytidine <=> dGDP + CMP (R02091). Catalysed by uridine kinase: ACET3X_002759.
* Cytidine => CMP. dCTP + Cytidine <=> dCDP + CMP (R02371). Catalysed by uridine kinase: ACET3X_002759.
* Cytidine => CMP. dUTP + Cytidine <=> dUDP + CMP (R02372). Catalysed by uridine kinase: ACET3X_002759.
* Pseudouridine => Pseudouridine 5'-phosphate. ATP + Pseudouridine <=> ADP + Pseudouridine 5'-phosphate (R03315, EC 2.7.1.83). Catalysed by pseudouridylate synthase / pseudouridine kinase: ACET3X_007477.
* 3'-UMP => Uridine. 3'-UMP + H2O <=> Uridine + Orthophosphate (R01877, EC 3.1.3.6). Catalysed by 5'/3'-nucleotidase: ACET3X_002593.
* 3'-CMP => Cytidine. 3'-CMP + H2O <=> Cytidine + Orthophosphate (R02370, EC 3.1.3.6). Catalysed by 5'/3'-nucleotidase: ACET3X_002593.

Name of this pathway: Pyrimidine metabolism - Alternaria dauci
KEGG pathway adac00240
Class: Metabolism > Nucleotide metabolism

[Modules complete in this genome]
* Pyrimidine ribonucleotide biosynthesis, UMP => UDP/UTP,CDP/CTP (M00052)
* Deoxyribonucleotide biosynthesis, ADP/GDP/CDP/UDP => dATP/dGTP/dCTP/dUTP (M00053)
